Phosphatidylserine biosynthesis in Oikopleura dioica

Class: Phospholipid metabolism. Proteins placed by automatic annotation (unreviewed entries).

Member: L-serine-phosphatidylethanolamine phosphatidyltransferase (EC 2.7.8.29). Genes: GSOID_T00000447001 (E4WRR9)
  a 1,2-diacyl-sn-glycero-3-phosphoethanolamine + L-serine = a 1,2-diacyl-sn-glycero-3-phospho-L-serine + ethanolamine [RHEA:27606]
  1-octadecanoyl-2-(5Z,8Z,11Z,14Z)-eicosatetraenoyl-sn-glycero-3-phosphoethanolamine + L-serine = 1-octadecanoyl-2-(5Z,8Z,11Z,14Z)-eicosatetraenoyl-sn-glycero-3-phosphoserine + ethanolamine [RHEA:41500]
  1-(1Z-octadecenyl)-2-(9Z-octadecenoyl)-sn-glycero-3-phosphoethanolamine + L-serine = 1-(1Z-octadecenyl)-2-(9Z-octadecenoyl)-sn-glycero-3-phospho-L-serine + ethanolamine [RHEA:41600]
  1-octadecanoyl-2-(9Z-octadecenoyl)-sn-glycero-3-phosphoethanolamine + L-serine = 1-octadecanoyl-2-(9Z-octadecenoyl)-sn-glycero-3-phospho-L-serine + ethanolamine [RHEA:40795]
  1-hexadecanoyl-2-(9Z-octadecenoyl)-sn-glycero-3-phosphoethanolamine + L-serine = 1-hexadecanoyl-2-(9Z-octadecenoyl)-sn-glycero-3-phospho-L-serine + ethanolamine [RHEA:41484]
  1-hexadecanoyl-2-(4Z,7Z,10Z,13Z,16Z,19Z-docosahexaenoyl)-sn-glycero-3-phosphoethanolamine + L-serine = 1-hexadecanoyl-2-(4Z,7Z,10Z,13Z,16Z,19Z-docosahexaenoyl)-sn-glycero-3-phosphoserine + ethanolamine [RHEA:41488]
  1-(1Z-octadecenyl)-2-(4Z,7Z,10Z,13Z,16Z,19Z-docosahexaenoyl)-sn-glycero-3-phosphoethanolamine + L-serine = 1-(1Z-octadecenyl)-2-(4Z,7Z,10Z,13Z,16Z,19Z-docosahexaenoyl)-sn-glycero-3-phospho-L-serine + ethanolamine [RHEA:41496]
  1-(1Z-octadecenyl)-2-(5Z,8Z,11Z,14Z- eicosatetraenoyl)-sn-glycero-3-phosphoethanolamine + L-serine = 1-(1Z-octadecenyl)-2-(5Z,8Z,11Z,14Z-eicosatetraenoyl)-sn-glycero-3-phospho-L-serine + ethanolamine [RHEA:41604]
  1-octadecanoyl-2-(4Z,7Z,10Z,13Z,16Z,19Z-docosahexaenoyl)-sn-glycero-3-phosphoethanolamine + L-serine = 1-octadecanoyl-2-(4Z,7Z,10Z,13Z,16Z,19Z-docosahexaenoyl)-sn-glycero-3-phosphoserine + ethanolamine [RHEA:41492]
Member: L-serine-phosphatidylethanolamine phosphatidyltransferase (EC 2.7.8.29). Genes: GSOID_T00012015001 (E4XZR1)
  a 1,2-diacyl-sn-glycero-3-phosphoethanolamine + L-serine = a 1,2-diacyl-sn-glycero-3-phospho-L-serine + ethanolamine [RHEA:27606]
  a 1,2-diacyl-sn-glycero-3-phosphocholine + L-serine = a 1,2-diacyl-sn-glycero-3-phospho-L-serine + choline [RHEA:45088]
